Sphingolipid metabolism - Microbacterium paraoxydans
KEGG pathway mpao00600
Organism: Microbacterium paraoxydans (Prokaryotes > Bacteria > Actinomycetota > Microbacterium)
Genes are placed on KEGG's reference pathway by orthology. The organism may not use every step.
Class: Metabolism > Lipid metabolism

Reactions
* Gangliotriaosylceramide-II3 sulfate => Lactosylceramide sulfate. Gangliotriaosylceramide-II3 sulfate + H2O <=> Lactosylceramide sulfate + N-Acetyl-D-galactosamine (R12963, EC 3.2.1.52). Catalysed by hexosaminidase: IZR02_04440.
* Globoside => alpha-D-Galactosyl-(1->4)-beta-D-galactosyl-(1->4)-beta-D-glucosyl-(1<->1)-ceramide. alpha-D-Galactosyl-(1->4)-beta-D-galactosyl-(1->4)-beta-D-glucosyl-(1<->1)-ceramide + N-Acetyl-D-galactosamine <=> Globoside + H2O (R04184, EC 3.2.1.52). Catalysed by hexosaminidase: IZR02_04440.
* N-Acetyl-D-galactosaminyl-(N-acetylneuraminyl)-D-galactosyl-D-glucosylceramide => GM3. N-Acetyl-D-galactosaminyl-(N-acetylneuraminyl)-D-galactosyl-D-glucosylceramide + H2O <=> GM3 + N-Acetyl-D-galactosamine (R04586, EC 3.2.1.52). Catalysed by hexosaminidase: IZR02_04440.
* GA2 => Lactosylceramide. GA2 + H2O <=> Lactosylceramide + N-Acetyl-D-galactosamine (R03492, EC 3.2.1.52). Catalysed by hexosaminidase: IZR02_04440.
